One subsystem of AGORA2 Dorea formicigenerans ERR1203975, a genome-scale metabolic model of Dorea formicigenerans ERR1203975, version 2.01: 16 reactions and 22 genes.

- L-aspartate + ATP -> 4-Phospho-L-aspartate + ADP in the cytosol. aspartate kinase, irreversible, encoded by ERR1203975.contigs.RAST.CDS.1708 or ERR1203975.contigs.RAST.CDS.2507.
- L-Aspartate 4-semialdehyde + NADP+ + phosphate <-> 4-Phospho-L-aspartate + H+ + NADPH in the cytosol. aspartate-semialdehyde dehydrogenase (EC 1.2.1.11), encoded by ERR1203975.contigs.RAST.CDS.2578. MetaNetX MNXR832.
- L-homoserine + NAD+ <-> L-Aspartate 4-semialdehyde + H+ + NADH in the cytosol. homoserine dehydrogenase (NADH) (EC 1.1.1.3), encoded by ERR1203975.contigs.RAST.CDS.2962 or ERR1203975.contigs.RAST.CDS.1707. MetaNetX MNXR3044.
- L-homoserine + NADP+ <-> L-Aspartate 4-semialdehyde + H+ + NADPH in the cytosol. homoserine dehydrogenase (NADPH) (EC 1.1.1.3), encoded by ERR1203975.contigs.RAST.CDS.1707 or ERR1203975.contigs.RAST.CDS.2962. MetaNetX MNXR3045.
- ATP + L-homoserine -> ADP + H+ + O-phosphonato-L-homoserine(2-) in the cytosol. homoserine kinase (EC 2.7.1.39), encoded by ERR1203975.contigs.RAST.CDS.679. Rhea 13988; KEGG R01771; MetaNetX MNXR100737.
- H2O + O-phosphonato-L-homoserine(2-) -> phosphate + L-threonine in the cytosol. Threonine Synthase (EC 4.2.3.1), encoded by ERR1203975.contigs.RAST.CDS.2073. KEGG R01466; MetaNetX MNXR104846.
- L-threonine -> Acetaldehyde + Glycine in the cytosol. Threonine aldolase, encoded by ERR1203975.contigs.RAST.CDS.1171.
- Glycine + H+ + Lipoylprotein -> S-Aminomethyldihydrolipoylprotein + CO2 in the cytosol. glycine-cleavage complex (EC 1.4.4.2), encoded by (ERR1203975.contigs.RAST.CDS.1426 or ERR1203975.contigs.RAST.CDS.2343) or (ERR1203975.contigs.RAST.CDS.2342 or ERR1203975.contigs.RAST.CDS.1425). MetaNetX MNXR55549.
- S-Aminomethyldihydrolipoylprotein + 5,6,7,8-Tetrahydrofolate -> Dihydrolipolprotein + 5,10-Methylenetetrahydrofolate + Ammonium in the cytosol. glycine cleavage complex (EC 2.1.2.10), encoded by ERR1203975.contigs.RAST.CDS.1423 and ERR1203975.contigs.RAST.CDS.1424. MetaNetX MNXR82977.
- Dihydrolipolprotein + NAD+ -> H+ + Lipoylprotein + NADH in the cytosol. glycine-cleavage complex (EC 1.8.1.4), encoded by ERR1203975.contigs.RAST.CDS.1428 or (ERR1203975.contigs.RAST.CDS.1424 and unknown gene) or (ERR1203975.contigs.RAST.CDS.1424 and (ERR1203975.contigs.RAST.CDS.2343 or ERR1203975.contigs.RAST.CDS.1426) and (ERR1203975.contigs.RAST.CDS.2342 or ERR1203975.contigs.RAST.CDS.1425)). MetaNetX MNXR2572.
- L-threonine -> 2-Oxobutanoate + Ammonium in the cytosol. L-Threonine Deaminase (EC 4.3.1.19), encoded by ERR1203975.contigs.RAST.CDS.2417. KEGG R00996; MetaNetX MNXR104714.
- 3-Phospho-D-glycerate + NAD+ <-> 3-phosphonatooxypyruvate(3-) + H+ + NADH in the cytosol. 3-Phospho-D-glycerateNAD+ 2-oxidoreductase (EC 1.1.1.95), encoded by ERR1203975.contigs.RAST.CDS.1787 or ERR1203975.contigs.RAST.CDS.1235. MetaNetX MNXR4184.
- 3-phosphonatooxypyruvate(3-) + L-glutamate -> 2-Oxoglutarate + O-Phospho-L-serine in the cytosol. Phosphoserine Transaminase (EC 2.6.1.52), encoded by ERR1203975.contigs.RAST.CDS.1786. Rhea 14332; KEGG R04173; MetaNetX MNXR103225.
- H2O + O-Phospho-L-serine -> phosphate + L-serine in the cytosol. Phosphoserine Phosphatase (L-Serine) (EC 3.1.3.3), encoded by ERR1203975.contigs.RAST.CDS.679. Rhea 21211; KEGG R00582; MetaNetX MNXR103260.
- L-serine + 5,6,7,8-Tetrahydrofolate -> Glycine + H2O + 5,10-Methylenetetrahydrofolate in the cytosol. glycine hydroxymethyltransferase, encoded by ERR1203975.contigs.RAST.CDS.1422 or ERR1203975.contigs.RAST.CDS.2913.
- Pyruvate + L-serine <-> L-alanine + 3-hydroxypyruvate in the cytosol. serine-pyruvate aminotransferase (EC 2.6.1.51), encoded by ERR1203975.contigs.RAST.CDS.849 and ERR1203975.contigs.RAST.CDS.849. KEGG R00585; MetaNetX MNXR104504.

Genes: ERR1203975.contigs.RAST.CDS.2578, ERR1203975.contigs.RAST.CDS.1708, ERR1203975.contigs.RAST.CDS.2507, ERR1203975.contigs.RAST.CDS.1426, ERR1203975.contigs.RAST.CDS.2343, ERR1203975.contigs.RAST.CDS.2342, ERR1203975.contigs.RAST.CDS.1425, ERR1203975.contigs.RAST.CDS.1423, ERR1203975.contigs.RAST.CDS.1424, ERR1203975.contigs.RAST.CDS.1428, ERR1203975.contigs.RAST.CDS.1422, ERR1203975.contigs.RAST.CDS.2913, ERR1203975.contigs.RAST.CDS.2962, ERR1203975.contigs.RAST.CDS.1707, ERR1203975.contigs.RAST.CDS.679, ERR1203975.contigs.RAST.CDS.1787, ERR1203975.contigs.RAST.CDS.1235, ERR1203975.contigs.RAST.CDS.1786, ERR1203975.contigs.RAST.CDS.849, ERR1203975.contigs.RAST.CDS.1171, ERR1203975.contigs.RAST.CDS.2417, ERR1203975.contigs.RAST.CDS.2073

Subsystem: Glycine, serine, alanine, and threonine metabolism